Glutamate metabolism in Pseudomonas balearica DSM 6083 DSM6083 SP1402
Subsystem of EMBL GEMs Pseudomonas balearica DSM 6083 DSM6083 SP1402, a genome-scale metabolic model of Pseudomonas balearica DSM 6083 DSM6083 SP1402. It holds 6 reactions and 10 genes.
The model file names no subsystems; reactions are grouped by the subsystem or pathway that their identifiers have in BiGG, VMH, KEGG or MetaCyc, so a group may be only a fragment of its pathway.

1. Glutamine synthetase (GLNS), EC 6.3.1.2
   ATP + L-Glutamate + Ammonium -> ADP + L-Glutamine + H+ + Phosphate  (cytosol)
   Genes: CL52_RS19700 [WP_041108958_1] or glnT [WP_043217828_1] or glnA [WP_043218017_1]

2. Glutaminase (GLUN), EC 6.3.5.5
   L-Glutamine + H2O -> L-Glutamate + Ammonium  (cytosol)
   Genes: CL52_RS11385 [WP_043220690_1] or glsB [WP_043222607_1]

3. Glutamate Decarboxylase (GLUDC), EC 4.1.1.15
   L-Glutamate + H+ -> 4-Aminobutanoate + CO2  (cytosol)
   Genes: speA [WP_041103857_1]

4. Glutamate dehydrogenase  NAD (GLUDxi), EC 1.4.1.4
   L-Glutamate + H2O + NAD+ -> 2-Oxoglutarate + H+ + NADH + Ammonium  (cytosol)
   Genes: CL52_RS11120 [WP_041105006_1]

5. Glutamate dehydrogenase (NADP) (GLUDy), EC 1.4.1.4
   L-Glutamate + H2O + NADP+ <-> 2-Oxoglutarate + H+ + NADPH + Ammonium  (cytosol)
   Genes: gdhA [WP_043218634_1]

6. Glutamate synthase (NADPH) (GLUSy), EC 1.4.1.13
   2-Oxoglutarate + L-Glutamine + H+ + NADPH -> 2 L-Glutamate + NADP+  (cytosol)
   Genes: gltB [WP_043218314_1] and CL52_RS02605 [WP_043218316_1]

Genes: CL52_RS19700, glnT, glnA, speA, CL52_RS11120, gdhA, CL52_RS11385, glsB, gltB, CL52_RS02605